Sulfur metabolism in unclassified Butyricimonas (metagenomic species pangenome msp_0191)
Subsystem of Gut microbiome atlas model msp_0191, a genome-scale metabolic model of unclassified Butyricimonas (metagenomic species pangenome msp_0191). It holds 3 reactions.
The model file names no subsystems; reactions are grouped by the subsystem or pathway that their identifiers have in BiGG, VMH, KEGG or MetaCyc, so a group may be only a fragment of its pathway.

reaction | equation | compartment | EC | gene rule | PMID
rxn00360: 3'-Phospho-5'-adenylyl sulfate 3'(2')-phosphohydrolase | H2O + 3-phosphoadenylylsulfate → Phosphate + H+ + APS | cytosol | 3.1.3.7 | - | -
rxn00565: Sulfur:oxygen oxidoreductase | H2O + O2 + S → H+ + Sulfite | cytosol | 1.13.11.18 | - | -
rxn00383: Sulfite:oxygen oxidoreductase | H2O + O2 + Sulfite → H2O2 + Sulfate + H+ | cytosol | 1.8.3.1 | - | -